MapMan bin: Protein modification > glycosylation > N-linked glycosylation > complex N-glycan maturation > alpha-1,3-fucosyltransferase
Species: Setaria italica
Database: MapMan bin assignment (PLAZA 5.0)
Identifier: 18.1.1.6.8
Parent bin: Protein modification > glycosylation > N-linked glycosylation > complex N-glycan maturation

Genes assigned to this bin (1):
- Seita.6G181200
